One subsystem of 110505.10 (emmamglass/ProbioticsAndWomensHealth), a genome-scale metabolic model of Mycobacterium heckeshornense: 3 reactions and 52 genes.
The model file names no subsystems; reactions are grouped by the subsystem or pathway that their identifiers have in BiGG, VMH, KEGG or MetaCyc, so a group may be only a fragment of its pathway.
Identifiers like mxe:MYXE_08710 are KEGG genes, often of other species, which seem to stand in for this genome's matching genes.

reaction | equation | compartment | EC | gene rule | PMID
Acyl-Coa Oxidase | Myristoyl-CoA + O2 → H2O2 + (2E)-Tetradecenoyl-CoA | cytosol | 1.3.3.6 | mxe:MYXE_08710 or mxe:MYXE_14970 or mxe:MYXE_10770 or mav:MAV_2593 or mnv:MNVI_00420 or mxe:MYXE_09170 or mtuc:J113_21320 or bxe:Bxe_C0702 or mdu:MDUV_19510 or fal:FRAAL2621 or aol:S58_21410 or mxe:MYXE_47480 or mdu:MDUV_19660 or rca:Rcas_1889 or psey:GU243_03785 or dein:DAAJ005_01460 or fre:Franean1_4497 or spho:C3E99_05600 or rha:RHA1_ro10306 or mit:OCO_13750 or rpc:RPC_2197 or err:DVR09_05375 or mxe:MYXE_35520 or mmi:MMAR_3982 or mxe:MYXE_35360 or sand:H3309_14440 or mit:OCO_13430 or mxe:MYXE_10820 or mxe:MYXE_02930 or psea:WY02_02805 or mxe:MYXE_48350 or rpa:RPA1710 or eke:EK0264_09235 or cdo:CDOO_09020 or psee:FRP1_20730 or mxe:MYXE_12680 or mav:MAV_2561 or rpt:Rpal_1908 or rpa:RPA4798 or rpa:RPA1709 or mxe:MYXE_07030 or reu:Reut_B3857 or rme:Rmet_0845 or boz:DBV39_08730 or mxe:MYXE_08240 | -
Acyl-Coa Oxidase | Palmitoyl-CoA + O2 → H2O2 + (2E)-Hexadecenoyl-CoA | cytosol | 1.3.3.6 | mxe:MYXE_08710 or mxe:MYXE_14970 or mxe:MYXE_10770 or mav:MAV_2593 or mnv:MNVI_00420 or gau:GAU_0440 or mxe:MYXE_09170 or mtuc:J113_21320 or bxe:Bxe_C0702 or mdu:MDUV_19510 or fal:FRAAL2621 or aol:S58_21410 or mxe:MYXE_47480 or mdu:MDUV_19660 or rca:Rcas_1889 or psey:GU243_03785 or dein:DAAJ005_01460 or fre:Franean1_4497 or spho:C3E99_05600 or rha:RHA1_ro10306 or mit:OCO_13750 or rpc:RPC_2197 or err:DVR09_05375 or mxe:MYXE_35520 or mmi:MMAR_3982 or mxe:MYXE_35360 or sand:H3309_14440 or mit:OCO_13430 or mxe:MYXE_10820 or mxe:MYXE_02930 or psea:WY02_02805 or mxe:MYXE_48350 or rpa:RPA1710 or eke:EK0264_09235 or cdo:CDOO_09020 or psee:FRP1_20730 or mxe:MYXE_12680 or mav:MAV_2561 or rpt:Rpal_1908 or rpa:RPA4798 or rpa:RPA1709 or mxe:MYXE_07030 or reu:Reut_B3857 or rme:Rmet_0845 or boz:DBV39_08730 or mxe:MYXE_08240 | -
Acyl-Coa Oxidase | Hexanoyl-CoA + O2 → H2O2 + (2E)-Hexenoyl-CoA | cytosol | 1.3.3.6 | mxe:MYXE_08710 or aoz:HUE56_26085 or mxe:MYXE_14970 or reh:H16_B0752 or mxe:MYXE_10770 or mav:MAV_2593 or mnv:MNVI_00420 or mxe:MYXE_09170 or mtuc:J113_21320 or bxe:Bxe_C0702 or mdu:MDUV_19510 or fal:FRAAL2621 or aol:S58_21410 or mxe:MYXE_47480 or mdu:MDUV_19660 or rca:Rcas_1889 or psey:GU243_03785 or ptb:DER53_04220 or dein:DAAJ005_01460 or fre:Franean1_4497 or spho:C3E99_05600 or rha:RHA1_ro10306 or mit:OCO_13750 or rpc:RPC_2197 or err:DVR09_05375 or mxe:MYXE_35520 or mmi:MMAR_3982 or mxe:MYXE_35360 or sand:H3309_14440 or mit:OCO_13430 or mxe:MYXE_10820 or mxe:MYXE_02930 or psea:WY02_02805 or mxe:MYXE_48350 or rpa:RPA1710 or eke:EK0264_09235 or sje:AAV35_002160 or ctc:CTC_01387 or cdo:CDOO_09020 or psee:FRP1_20730 or mxe:MYXE_12680 or mav:MAV_2561 or rpt:Rpal_1908 or rpa:RPA4798 or rpa:RPA1709 or mxe:MYXE_07030 or reu:Reut_B3857 or rme:Rmet_0845 or bmb:BruAb1_1314 or boz:DBV39_08730 or mxe:MYXE_08240 | -

Genes: mxe:MYXE_08710, mxe:MYXE_14970, mxe:MYXE_10770, mav:MAV_2593, mnv:MNVI_00420, mxe:MYXE_09170, mtuc:J113_21320, bxe:Bxe_C0702, mdu:MDUV_19510, fal:FRAAL2621, aol:S58_21410, mxe:MYXE_47480, mdu:MDUV_19660, rca:Rcas_1889, psey:GU243_03785, dein:DAAJ005_01460, fre:Franean1_4497, spho:C3E99_05600, rha:RHA1_ro10306, mit:OCO_13750, rpc:RPC_2197, err:DVR09_05375, mxe:MYXE_35520, mmi:MMAR_3982, mxe:MYXE_35360, sand:H3309_14440, mit:OCO_13430, mxe:MYXE_10820, mxe:MYXE_02930, psea:WY02_02805, mxe:MYXE_48350, rpa:RPA1710, eke:EK0264_09235, cdo:CDOO_09020, psee:FRP1_20730, mxe:MYXE_12680, mav:MAV_2561, rpt:Rpal_1908, rpa:RPA4798, rpa:RPA1709, mxe:MYXE_07030, reu:Reut_B3857, rme:Rmet_0845, boz:DBV39_08730, mxe:MYXE_08240, gau:GAU_0440, aoz:HUE56_26085, reh:H16_B0752, ptb:DER53_04220, sje:AAV35_002160, ctc:CTC_01387, bmb:BruAb1_1314

Subsystem: fatty acid beta-oxidation II (peroxisome)